cokagem C.okamuranus carotenoid curated: 2-oxoglutarate decarboxylation to succinyl-CoA
Organism: Cladosiphon okamuranus
3 reactions and 7 genes.

reaction | equation | compartment | EC | gene rule | PMID
dihydrolipoate dehydrogenase | NAD+ + a [2-oxoglutarate dehydrogenase E2 protein] N6-dihydrolipoyl-L-lysine ⇌ H+ + NADH + a [2-oxoglutarate dehydrogenase E2 protein] N6-lipoyl-L-lysine | cytosol | - | (g14372.t1) or (g9024.t1) or (g13634.t1) | -
2-oxoglutarate decarboxylase | 2-oxoglutarate + a [2-oxoglutarate dehydrogenase E2 protein] N6-lipoyl-L-lysine + H+ → a [2-oxoglutarate dehydrogenase E2 protein] N6-S-succinyldihydrolipoyl-L-lysine + CO2 | cytosol | - | (g14372.t1) or (g9024.t1) or (g18132.t1) | -
dihydrolipoyltranssuccinylase | a [2-oxoglutarate dehydrogenase E2 protein] N6-dihydrolipoyl-L-lysine + succinyl-CoA ⇌ CoA + a [2-oxoglutarate dehydrogenase E2 protein] N6-S-succinyldihydrolipoyl-L-lysine | cytosol | - | (g14372.t1) or (g9024.t1) or (g11064.t1) or (g17481.t1) or (g13007.t1) | -

Genes: g14372.t1, g9024.t1, g18132.t1, g13634.t1, g11064.t1, g17481.t1, g13007.t1